A KEGG organism pathway
Organism: Oreochromis aureus (blue tilapia) (Eukaryotes > Animals > Fishes > other Teleostei)
Derived from the reference map by orthology, which does not show that the pathway is active here.

Reaction sequence 1:
Step 1: Pyruvate + Thiamin diphosphate => 2-(alpha-Hydroxyethyl)thiamine diphosphate. Pyruvate + Thiamin diphosphate <=> 2-(alpha-Hydroxyethyl)thiamine diphosphate + CO2 (R00014, EC 1.2.4.1). Catalysed by pyruvate dehydrogenase E1 component subunit alpha: 116310071, 116333025, pdha1a (116336209); pyruvate dehydrogenase E1 component subunit beta: pdhb (116313712).
Step 2: 2-(alpha-Hydroxyethyl)thiamine diphosphate + Enzyme N6-(lipoyl)lysine <=> [Dihydrolipoyllysine-residue acetyltransferase] S-acetyldihydrolipoyllysine + Thiamin diphosphate (R03270, EC 1.2.4.1). Catalysed by pyruvate dehydrogenase E1 component subunit alpha: 116310071, 116333025, pdha1a; pyruvate dehydrogenase E1 component subunit beta: pdhb.
Step 3: [Dihydrolipoyllysine-residue acetyltransferase] S-acetyldihydrolipoyllysine <=> Acetyl-CoA + Enzyme N6-(dihydrolipoyl)lysine. Acetyl-CoA + Enzyme N6-(dihydrolipoyl)lysine <=> CoA + [Dihydrolipoyllysine-residue acetyltransferase] S-acetyldihydrolipoyllysine (R02569, EC 2.3.1.12). Catalysed by pyruvate dehydrogenase E2 component (dihydrolipoyllysine-residue acetyltransferase): dlat (116336204).
  Alternative to steps 1-3: Pyruvate => Acetyl-CoA. Pyruvate + CoA + NAD+ <=> Acetyl-CoA + CO2 + NADH + H+ (R00209, EC 1.2.1.104). Catalysed by pyruvate dehydrogenase E1 component subunit alpha: 116310071, 116333025, pdha1a; pyruvate dehydrogenase E1 component subunit beta: pdhb; dihydrolipoyl dehydrogenase: dldh (116325249); pyruvate dehydrogenase E2 component (dihydrolipoyllysine-residue acetyltransferase): dlat.
Step 4: Enzyme N6-(dihydrolipoyl)lysine <=> Enzyme N6-(lipoyl)lysine. Enzyme N6-(dihydrolipoyl)lysine + NAD+ <=> Enzyme N6-(lipoyl)lysine + NADH + H+ (R07618, EC 1.8.1.4). Catalysed by dihydrolipoyl dehydrogenase: dldh.

Further reactions:
  (S)-Malate <=> Pyruvate + CO2. (S)-Malate + NADP+ <=> Pyruvate + CO2 + NADPH + H+ (R00216, EC 1.1.1.40). Catalysed by malate dehydrogenase (oxaloacetate-decarboxylating)(NADP+): me3 (116316111), me1 (116320635).
  Oxaloacetate <=> (S)-Malate. (S)-Malate + NAD+ <=> Oxaloacetate + NADH + H+ (R00342, EC 1.1.1.37). Catalysed by malate dehydrogenase: 116324867, 116329828; malate dehydrogenase: mdh2 (116322576).
  Phosphoenolpyruvate => Pyruvate. ATP + Pyruvate <=> ADP + Phosphoenolpyruvate (R00200, EC 2.7.1.40). Catalysed by pyruvate kinase: pklr (116321080), pkma (116325586), 116332709.
  Acetyl phosphate => Acetate. Acetyl phosphate + H2O <=> Acetate + Orthophosphate (R00317, EC 3.6.1.7). Catalysed by acylphosphatase: acyp1 (116313329), 116335531.
  Acetate <=> Acetyl adenylate. ATP + Acetate <=> Diphosphate + Acetyl adenylate (R00316, EC 6.2.1.1). Catalysed by acetyl-CoA synthetase: 116310701, acss2l (116313371), acss2 (116328093), acss1 (116329601).
  Acetyl adenylate <=> Acetyl-CoA. Acetyl adenylate + CoA <=> AMP + Acetyl-CoA (R00236, EC 6.2.1.1). Catalysed by acetyl-CoA synthetase: 116310701, acss2l, acss2, acss1.
  Acetyl-CoA => Acetoacetyl-CoA. 2 Acetyl-CoA <=> CoA + Acetoacetyl-CoA (R00238, EC 2.3.1.9). Catalysed by acetyl-CoA C-acetyltransferase: acat2 (116310774), acat1 (116332803).
  (S)-Malate <=> Pyruvate. (S)-Malate + NAD+ <=> Pyruvate + CO2 + NADH + H+ (R00214, EC 1.1.1.38). Catalysed by malate dehydrogenase (oxaloacetate-decarboxylating): me2 (116328872).
  Pyruvate => Oxaloacetate. ATP + Pyruvate + HCO3- <=> ADP + Orthophosphate + Oxaloacetate (R00344, EC 6.4.1.1). Catalysed by pyruvate carboxylase: pcxb (116317891).
  Acetyl-CoA => Malonyl-CoA. ATP + Acetyl-CoA + HCO3- <=> ADP + Orthophosphate + Malonyl-CoA (R00742, EC 6.4.1.2). Catalysed by acetyl-CoA carboxylase / biotin carboxylase 2: acacb (116332374); acetyl-CoA carboxylase / biotin carboxylase 1: acaca (116313117).
  (R)-Lactate => Pyruvate. (R)-Lactate + 2 Ferricytochrome c <=> Pyruvate + 2 Ferrocytochrome c + 2 H+ (R00197, EC 1.1.2.4). Catalysed by D-lactate dehydrogenase (cytochrome): ldhd (116310125).
  Phosphoenolpyruvate => Pyruvate. Nucleoside triphosphate + Pyruvate <=> NDP + Phosphoenolpyruvate (R02320, EC 2.7.1.40). Catalysed by pyruvate kinase: pklr, pkma, 116332709.
  Oxaloacetate <=> Phosphoenolpyruvate. GTP + Oxaloacetate <=> GDP + Phosphoenolpyruvate + CO2 (R00431, EC 4.1.1.32). Catalysed by phosphoenolpyruvate carboxykinase (GTP): pck2 (116312690), pck1 (116317115).
  Oxaloacetate <=> Phosphoenolpyruvate. ITP + Oxaloacetate <=> IDP + Phosphoenolpyruvate + CO2 (R00726, EC 4.1.1.32). Catalysed by phosphoenolpyruvate carboxykinase (GTP): pck2, pck1.
  (S)-Malate <=> Fumarate. (S)-Malate <=> Fumarate + H2O (R01082, EC 4.2.1.2). Catalysed by fumarate hydratase, class II: fh (116309212).
  (S)-Lactate <=> Pyruvate. (S)-Lactate + NAD+ <=> Pyruvate + NADH + H+ (R00703, EC 1.1.1.27). Catalysed by L-lactate dehydrogenase: ldhba (116321715), ldhbb (116332662), ldha (116333284).
  Ethanol <=> Acetaldehyde. Ethanol + NADP+ <=> Acetaldehyde + NADPH + H+ (R00746, EC 1.1.1.2). Catalysed by alcohol dehydrogenase (NADP+): akr1a1b (116309953), akr1a1a (116332465).
  Acetaldehyde <=> Acetate. Acetaldehyde + NAD+ + H2O <=> Acetate + NADH + H+ (R00710, EC 1.2.1.3). Catalysed by aldehyde dehydrogenase (NAD+): 116311445, 116311456, aldh3a2b (116317279), 116318447, aldh16a1 (116324345); aldehyde dehydrogenase family 9 member A1: aldh9a1b (116331995), aldh9a1a.1 (116334433), 116334435, 116334439; aldehyde dehydrogenase family 7 member A1: aldh7a1 (116324600).
  Ethanol <=> Acetaldehyde. Ethanol + NAD+ <=> Acetaldehyde + NADH + H+ (R00754, EC 1.1.1.1). Catalysed by S-(hydroxymethyl)glutathione dehydrogenase / alcohol dehydrogenase: 116314141, 116314142, 116314144, 116335157, 116335165, 120432735, 120435048.
  (R)-S-Lactoylglutathione => (R)-Lactate. (R)-S-Lactoylglutathione + H2O <=> Glutathione + (R)-Lactate (R01736, EC 3.1.2.6). Catalysed by hydroxyacylglutathione hydrolase: 116313027.
  (R)-Lactaldehyde <=> Methylglyoxal. (R)-Lactaldehyde + NAD+ <=> Methylglyoxal + NADH + H+ (R02527, EC 1.1.1.79). Catalysed by glyoxylate/hydroxypyruvate reductase: grhpra (116324117), grhprb (116325992).
  (R)-S-Lactoylglutathione <=> Methylglyoxal. (R)-S-Lactoylglutathione <=> Glutathione + Methylglyoxal (R02530, EC 4.4.1.5). Catalysed by lactoylglutathione lyase: glo1 (116325578), 116332901.

Name of this pathway: Pyruvate metabolism - Oreochromis aureus (blue tilapia)
KEGG pathway oau00620
Class: Metabolism > Carbohydrate metabolism

Modules complete in this genome:
  Pyruvate oxidation, pyruvate => acetyl-CoA (M00307)
